Phosphatidylglycerol biosynthesis in Diplodia corticola

Class: Phospholipid metabolism. Proteins placed by automatic annotation (unreviewed entries).

Sub-pathway: phosphatidylglycerol from CDP-diacylglycerol
Step 1 of 2: CDP-diacylglycerol--glycerol-3-phosphate 1-phosphatidyltransferase (EC 2.7.8.5). Genes: BKCO1_3000174 (A0A1J9RBF6)
  a CDP-1,2-diacyl-sn-glycerol + sn-glycerol 3-phosphate = a 1,2-diacyl-sn-glycero-3-phospho-(1'-sn-glycero-3'-phosphate) + CMP + H(+) [RHEA:12593]
